Protein biosynthesis > ribosome biogenesis > small ribosomal subunit (SSU) > SSU proteome > component RPS12
Zea mays, MapMan bin assignment (PLAZA 5.0)

Identifier: 17.1.3.1.13
Parent bin: Protein biosynthesis > ribosome biogenesis > small ribosomal subunit (SSU) > SSU proteome

Genes assigned to this bin (4):
- LOC100282880 (ribosomal proteinS12 (homolog))
- LOC100193804 (40S ribosomal protein S12)
- LOC100281932 (40S ribosomal protein S12-like)
- LOC103635636 (40S ribosomal protein S12-like)
